One subsystem of EMBL GEMs Gynuella sunshinyii YC6258, a genome-scale metabolic model of Gynuella sunshinyii YC6258: 4 reactions and 4 genes.
The model file names no subsystems; reactions are grouped by the subsystem or pathway that their identifiers have in BiGG, VMH, KEGG or MetaCyc, so a group may be only a fragment of its pathway.

1. L-alanine dehydrogenase, EC 1.4.1.1
   L-Alanine + H2O + NAD+ → H+ + NADH + Ammonium + Pyruvate  (cytosol)
   Genes: WP_044618385.1

2. Ornithine transacetylase, EC 2.3.1.35
   N2-Acetyl-L-ornithine + L-Glutamate ⇌ N-Acetyl-L-glutamate + Ornithine  (cytosol)
   Genes: WP_044616966.1

3. Phenylacetate-CoA ligase (hydroxyphenylacetate), EC 6.2.1.-
   ATP + CoA + 4-Hydroxyphenylacetate → AMP + Diphosphate + 4 Hydroxyphenylacetyl CoA C29H42N7O18P3S  (cytosol)
   Genes: WP_052830580.1

4. Phosphoserine:homoserine phosphotransferase
   L-Homoserine + O-Phospho-L-serine → O-Phospho-L-homoserine + L-Serine  (cytosol)
   Genes: WP_044619405.1

Subsystem: Amino Acid Metabolism